A KEGG organism pathway
Organism: Muscardinus avellanarius (hazel dormouse)
Derived from the reference map by orthology, which does not show that the pathway is active here.
Only part of this genome's gene assignments is listed here.

## Reactions
* L-Methionine => S-Adenosyl-L-methionine. Orthophosphate + Diphosphate + S-Adenosyl-L-methionine <=> ATP + L-Methionine + H2O (R00177, EC 2.5.1.6). Catalysed by S-adenosylmethionine synthetase: MAT2B (308264861).

The pathway described above: Biosynthesis of various plant secondary metabolites - Muscardinus avellanarius (hazel dormouse)
KEGG pathway mave00999
Class: Metabolism > Biosynthesis of other secondary metabolites
